Glutathione metabolism - Mycolicibacterium vanbaalenii
KEGG pathway mva00480
Organism: Mycolicibacterium vanbaalenii (Prokaryotes > Bacteria > Actinomycetota > Mycolicibacterium)
Derived from the reference map by orthology, which does not show that the pathway is active here.
Class: Metabolism > Metabolism of other amino acids

[Reactions]
L-Glutamate => gamma-L-Glutamyl-L-cysteine. ATP + L-Glutamate + L-Cysteine <=> ADP + Orthophosphate + gamma-L-Glutamyl-L-cysteine (R00894, EC 6.3.2.2). Catalysed by glutamate---cysteine ligase: Mvan_5486; glutamate---cysteine ligase / carboxylate-amine ligase: Mvan_0736, Mvan_4929.
5-Oxoproline => L-Glutamate. ATP + 5-Oxoproline + 2 H2O <=> ADP + Orthophosphate + L-Glutamate (R00251, EC 3.5.2.9). Catalysed by 5-oxoprolinase (ATP-hydrolysing) subunit A: Mvan_5327.
Glutathione => Glutathione disulfide. Hydrogen peroxide + 2 Glutathione <=> Glutathione disulfide + 2 H2O (R00274, EC 1.11.1.9). Catalysed by glutathione peroxidase: Mvan_5134.
Glutathione => Cys-Gly + L-Glutamate. Glutathione + H2O <=> Cys-Gly + L-Glutamate (R00494, EC 3.4.19.13). Catalysed by gamma-glutamyltranspeptidase / glutathione hydrolase: Mvan_1330.
Cys-Gly => Glycine + L-Cysteine. Cys-Gly + H2O <=> L-Cysteine + Glycine (R00899, EC 3.4.11.1, 3.4.11.2). Catalysed by leucyl aminopeptidase: Mvan_3575; aminopeptidase N: Mvan_4057.
Glutathione + L-Amino acid => (5-L-Glutamyl)-L-amino acid + Cys-Gly. Glutathione + L-Amino acid <=> Cys-Gly + (5-L-Glutamyl)-L-amino acid (R01262, EC 2.3.2.2). Catalysed by gamma-glutamyltranspeptidase / glutathione hydrolase: Mvan_1330.
R-S-Glutathione => R-S-Cysteinylglycine + L-Glutamate. R-S-Glutathione + H2O <=> R-S-Cysteinylglycine + L-Glutamate (R03916, EC 2.3.2.2). Catalysed by gamma-glutamyltranspeptidase / glutathione hydrolase: Mvan_1330.
R-S-Cysteinylglycine => S-Substituted L-cysteine + Glycine. R-S-Cysteinylglycine + H2O <=> S-Substituted L-cysteine + Glycine (R04951, EC 3.4.11.1, 3.4.11.2). Catalysed by leucyl aminopeptidase: Mvan_3575; aminopeptidase N: Mvan_4057.
NADP+ => NADPH. Isocitrate + NADP+ <=> 2-Oxoglutarate + CO2 + NADPH + H+ (R00267, EC 1.1.1.42). Catalysed by isocitrate dehydrogenase: Mvan_3212.
NADP+ => NADPH. 6-Phospho-D-gluconate + NADP+ <=> D-Ribulose 5-phosphate + CO2 + NADPH + H+ (R01528, EC 1.1.1.44). Catalysed by 6-phosphogluconate dehydrogenase: Mvan_0003, Mvan_3089.
NADP+ => NADPH. beta-D-Glucose 6-phosphate + NADP+ <=> D-Glucono-1,5-lactone 6-phosphate + NADPH + H+ (R02736, EC 1.1.1.363, 1.1.1.49). Catalysed by glucose-6-phosphate 1-dehydrogenase: Mvan_2718.
